One subsystem of AGORA2 Tessaracoccus massiliensis SIT6, a genome-scale metabolic model of Tessaracoccus massiliensis SIT6, version 2.01: 113 reactions and 70 genes.

1. 1,2 diacylglycerol transport (extracellular to cytoplasm, n-C18:0)
   1,2-Diacyl-sn-glycerol (dioctadecanoyl, n-C18:0) [extracellular space] -> 1,2-Diacyl-sn-glycerol (dioctadecanoyl, n-C18:0) [cytosol]

2. N-Acetyl-D-glucosamine transport via PEP:Pyr PTS, EC 2.7.1.69
   N-acetyl-D-glucosamine [extracellular space] + Phosphoenolpyruvate [cytosol] -> N-acetyl-D-glucosamine 6-phosphate(2-) [cytosol] + Pyruvate [cytosol]
   Genes: unknown genes and BN1186_RS02290 and (BN1186_RS07450 or BN1186_RS07455 or BN1186_RS02285)

3. acetate transporter
   Acetate [extracellular space] <-> Acetate [cytosol]

4. L-alanyl-L-aspartate transport via ABC system
   L-alanyl-L-aspartate [extracellular space] + ATP [cytosol] + H2O [cytosol] -> ADP [cytosol] + L-alanyl-L-aspartate [cytosol] + H+ [cytosol] + phosphate [cytosol]
   Genes: (BN1186_RS10945 or BN1186_RS07915) or BN1186_RS04920 or (BN1186_RS07920 or BN1186_RS10940) or BN1186_RS04930

5. L-alanyl-L-glutamine transport via ABC system
   L-alanyl-L-glutamine [extracellular space] + ATP [cytosol] + H2O [cytosol] -> ADP [cytosol] + L-alanyl-L-glutamine [cytosol] + H+ [cytosol] + phosphate [cytosol]
   Genes: (BN1186_RS10945 or BN1186_RS07915) or BN1186_RS04920 or (BN1186_RS07920 or BN1186_RS10940) or BN1186_RS04930

6. L-alanyl-L-glutamate transport via ABC system
   L-alanyl-L-glutamate [extracellular space] + ATP [cytosol] + H2O [cytosol] -> ADP [cytosol] + L-alanyl-L-glutamate [cytosol] + H+ [cytosol] + phosphate [cytosol]
   Genes: (BN1186_RS07915 or BN1186_RS10945) or BN1186_RS04920 or (BN1186_RS10940 or BN1186_RS07920) or BN1186_RS04930

7. L-alanylglycine transport via ABC system
   L-alanylglycine [extracellular space] + ATP [cytosol] + H2O [cytosol] -> ADP [cytosol] + L-alanylglycine [cytosol] + H+ [cytosol] + phosphate [cytosol]
   Genes: (BN1186_RS07915 or BN1186_RS10945) or BN1186_RS04920 or (BN1186_RS07920 or BN1186_RS10940) or BN1186_RS04930

8. L-alanyl-L-histidine transport via ABC system
   L-alanyl-L-histidine [extracellular space] + ATP [cytosol] + H2O [cytosol] -> ADP [cytosol] + L-alanyl-L-histidine [cytosol] + H+ [cytosol] + phosphate [cytosol]
   Genes: (BN1186_RS07915 or BN1186_RS10945) or BN1186_RS04920 or (BN1186_RS10940 or BN1186_RS07920) or BN1186_RS04930

9. L-alanyl-L-leucine transport via ABC system
   L-alanyl-L-leucine [extracellular space] + ATP [cytosol] + H2O [cytosol] -> ADP [cytosol] + L-alanyl-L-leucine [cytosol] + H+ [cytosol] + phosphate [cytosol]
   Genes: (BN1186_RS10945 or BN1186_RS07915) or BN1186_RS04920 or (BN1186_RS07920 or BN1186_RS10940) or BN1186_RS04930

10. L-alanyl-L-threonine transport via ABC system
   L-alanyl-L-threonine [extracellular space] + ATP [cytosol] + H2O [cytosol] -> ADP [cytosol] + L-alanyl-L-threonine [cytosol] + H+ [cytosol] + phosphate [cytosol]
   Genes: (BN1186_RS10945 or BN1186_RS07915) or BN1186_RS04920 or (BN1186_RS10940 or BN1186_RS07920) or BN1186_RS04930

11. Allatoin transport in via proton symport
   Allantoin [extracellular space] + H+ [extracellular space] <-> Allantoin [cytosol] + H+ [cytosol]
   Genes: BN1186_RS04260

12. arbutin transport via PEP:Pyr PTS
   Arbutin [extracellular space] + Phosphoenolpyruvate [cytosol] -> Arbutin 6-phosphate [cytosol] + Pyruvate [cytosol]
   Genes: unknown genes and (BN1186_RS07455 or BN1186_RS07450 or BN1186_RS02285) and BN1186_RS02290

13. L-arabinose transport via ABC system
   D-Arabinose [extracellular space] + ATP [cytosol] + H2O [cytosol] -> ADP [cytosol] + D-Arabinose [cytosol] + H+ [cytosol] + phosphate [cytosol]

14. L-arabinose transport via ABC system, EC 3.6.3.17
   L-arabinose [extracellular space] + ATP [cytosol] + H2O [cytosol] -> ADP [cytosol] + L-arabinose [cytosol] + H+ [cytosol] + phosphate [cytosol]
   Genes: (unknown gene and BN1186_RS09840 and unknown gene) or BN1186_RS06940 or BN1186_RS06935

15. L-asparagine reversible transport via proton symport
   L-asparagine [extracellular space] + H+ [extracellular space] <-> L-asparagine [cytosol] + H+ [cytosol]

16. L-aspartate reversible transport via proton symport
   L-aspartate [extracellular space] + H+ [extracellular space] <-> L-aspartate [cytosol] + H+ [cytosol]

17. Biotin transport via ABC system
   ATP [cytosol] + Biotin [extracellular space] + H2O [cytosol] -> ADP [cytosol] + Biotin [cytosol] + H+ [cytosol] + phosphate [cytosol]
   Genes: BN1186_RS13985

18. Calcium transport via proton antiport, irreversible
   calcium(2+) [extracellular space] + H+ [cytosol] -> calcium(2+) [cytosol] + H+ [extracellular space]

19. cadmium transport out via ABC system, EC 3.6.3.3, 3.6.3.46
   ATP [cytosol] + Cadmium [cytosol] + H2O [cytosol] -> ADP [cytosol] + Cadmium [extracellular space] + H+ [cytosol] + phosphate [cytosol]
   Genes: BN1186_RS09730 or BN1186_RS02740 or BN1186_RS00940 or BN1186_RS03595 or BN1186_RS00995

20. cadmium transport out via antiport, reversible
   Cadmium [cytosol] + H+ [extracellular space] + potassium [extracellular space] <-> Cadmium [extracellular space] + H+ [cytosol] + potassium [cytosol]
   Genes: BN1186_RS02070

21. potassium transport via uniport reversible (facilitated diffusion)
   potassium [extracellular space] <-> potassium [cytosol]

22. potassium proton antiporter irreversible
   H+ [extracellular space] + potassium [cytosol] -> H+ [cytosol] + potassium [extracellular space]
   Genes: BN1186_RS07815 or (BN1186_RS07810 or BN1186_RS12565 or BN1186_RS12570)

23. Zinc transport out via antiport
   H+ [extracellular space] + potassium [extracellular space] + Zinc [cytosol] <-> H+ [cytosol] + potassium [cytosol] + Zinc [extracellular space]
   Genes: BN1186_RS02070

24. zinc transport via ABC system, EC 3.6.3.5
   ATP [cytosol] + H2O [cytosol] + Zinc [extracellular space] -> ADP [cytosol] + H+ [cytosol] + phosphate [cytosol] + Zinc [cytosol]
   Genes: BN1186_RS11785 and BN1186_RS11775 and unknown gene

25. L-cysteinylglycine transport via ABC system
   ATP [cytosol] + L-cysteinylglycine [extracellular space] + H2O [cytosol] -> ADP [cytosol] + L-cysteinylglycine [cytosol] + H+ [cytosol] + phosphate [cytosol]
   Genes: (BN1186_RS07915 or BN1186_RS10945) or BN1186_RS04920 or (BN1186_RS07920 or BN1186_RS10940) or BN1186_RS04930

26. CO2 Transporter via Diffusion
   CO2 [extracellular space] <-> CO2 [cytosol]

27. cobalt transport in/out via permease (no H+)
   Co2+ [cytosol] <-> Co2+ [extracellular space]
   Genes: BN1186_RS13630

28. cytosine transport in via proton symport
   cytosine [extracellular space] + H+ [extracellular space] -> cytosine [cytosol] + H+ [cytosol]
   Genes: BN1186_RS04260

29. M-diaminopimelic acid ABC transport
   meso-2,6-Diaminoheptanedioate [extracellular space] + ATP [cytosol] + H2O [cytosol] -> meso-2,6-Diaminoheptanedioate [cytosol] + ADP [cytosol] + H+ [cytosol] + phosphate [cytosol]

30. Dextrin uptake via ABC transporter
   ATP [cytosol] + Dextrin [extracellular space] + H2O [cytosol] -> ADP [cytosol] + Dextrin [cytosol] + H+ [cytosol] + phosphate [cytosol]

31. Deoxyribose transport via ABC system
   ATP [cytosol] + 2-deoxy-D-ribose [extracellular space] + H2O [cytosol] -> ADP [cytosol] + 2-deoxy-D-ribose [cytosol] + H+ [cytosol] + phosphate [cytosol]
   Genes: (BN1186_RS04165 or BN1186_RS07990 or BN1186_RS06730) and unknown genes and (BN1186_RS07995 or BN1186_RS04160 or BN1186_RS06735)

32. iron (II) transport via ABC system
   ATP [cytosol] + Fe2+ [extracellular space] + H2O [cytosol] -> ADP [cytosol] + Fe2+ [cytosol] + H+ [cytosol] + phosphate [cytosol]
   Genes: BN1186_RS10425

33. iron (III) transport via ABC system, EC 3.6.3.30
   ATP [cytosol] + Fe3+ [extracellular space] + H2O [cytosol] -> ADP [cytosol] + Fe3+ [cytosol] + H+ [cytosol] + phosphate [cytosol]

34. formate transport via diffusion
   Formate [extracellular space] <-> Formate [cytosol]

35. D-fructose transport via PEP:Pyr PTS
   D-Fructose [extracellular space] + Phosphoenolpyruvate [cytosol] -> D-Fructose 1-phosphate [cytosol] + Pyruvate [cytosol]
   Genes: (BN1186_RS02285 or BN1186_RS07455 or BN1186_RS07450) and unknown gene and BN1186_RS02290 and unknown genes

36. Galactitol transport via PEP:Pyr PTS
   galactitol [extracellular space] + Phosphoenolpyruvate [cytosol] -> Galactitol 1-phosphate [cytosol] + Pyruvate [cytosol]
   Genes: unknown genes and (BN1186_RS07450 or BN1186_RS07455 or BN1186_RS02285) and unknown gene and BN1186_RS02290

37. D-galactose transport via ABC system, EC 3.6.3.17
   ATP [cytosol] + D-Galactose [extracellular space] + H2O [cytosol] -> ADP [cytosol] + D-Galactose [cytosol] + H+ [cytosol] + phosphate [cytosol]

38. D-glucosamine transport via PEP:Pyr PTS
   D-Glucosamine [extracellular space] + Phosphoenolpyruvate [cytosol] -> D-Glucosamine 6-phosphate [cytosol] + Pyruvate [cytosol]
   Genes: BN1186_RS02290 and (BN1186_RS07450 or BN1186_RS07455 or BN1186_RS02285)

39. Glycoaldehydye reversible transport
   glycolaldehyde [extracellular space] <-> glycolaldehyde [cytosol]

40. D-glucose transport via ABC system, EC 3.6.3.17
   ATP [cytosol] + D-glucose [extracellular space] + H2O [cytosol] -> ADP [cytosol] + D-glucose [cytosol] + H+ [cytosol] + phosphate [cytosol]
   Genes: BN1186_RS09840 and unknown genes

41. D-glucose transport via PEP:Pyr PTS
   D-glucose [extracellular space] + Phosphoenolpyruvate [cytosol] -> D-Glucose 6-phosphate [cytosol] + Pyruvate [cytosol]
   Genes: unknown genes and BN1186_RS02290 and unknown gene and (BN1186_RS07455 or BN1186_RS07450 or BN1186_RS02285)

42. Glycyl-L-asparagine transport via ABC system
   ATP [cytosol] + Glycyl-L-asparagine [extracellular space] + H2O [cytosol] -> ADP [cytosol] + Glycyl-L-asparagine [cytosol] + H+ [cytosol] + phosphate [cytosol]
   Genes: (BN1186_RS07915 or BN1186_RS10945) or BN1186_RS04920 or (BN1186_RS10940 or BN1186_RS07920) or BN1186_RS04930

43. Glycyl-L-aspartate transport via ABC system
   ATP [cytosol] + Glycyl-L-aspartate [extracellular space] + H2O [cytosol] -> ADP [cytosol] + Glycyl-L-aspartate [cytosol] + H+ [cytosol] + phosphate [cytosol]
   Genes: (BN1186_RS10945 or BN1186_RS07915) or BN1186_RS04920 or (BN1186_RS10940 or BN1186_RS07920) or BN1186_RS04930

44. Glycine betaine transport via ABC system
   ATP [cytosol] + glycine betaine [extracellular space] + H2O [cytosol] -> ADP [cytosol] + glycine betaine [cytosol] + H+ [cytosol] + phosphate [cytosol]
   Genes: BN1186_RS08215

45. sn-Glycerol 3-phosphate transport via ABC system, EC 3.6.3.20
   ATP [cytosol] + Glycerol 3-phosphate [extracellular space] + H2O [cytosol] -> ADP [cytosol] + Glycerol 3-phosphate [cytosol] + H+ [cytosol] + phosphate [cytosol]
   Genes: BN1186_RS06410

46. Gly-Cys ABC transporter
   ATP [cytosol] + Gly-Cys [extracellular space] + H2O [cytosol] -> ADP [cytosol] + Gly-Cys [cytosol] + H+ [cytosol] + phosphate [cytosol]
   Genes: (BN1186_RS07915 or BN1186_RS10945) or BN1186_RS04920 or (BN1186_RS07920 or BN1186_RS10940) or BN1186_RS04930

47. Glycerol Transport via Channel
   Glycerol [cytosol] <-> Glycerol [extracellular space]
   Genes: BN1186_RS15075

48. Glycyl-L-glutamine transport via ABC system
   ATP [cytosol] + Glycyl-L-glutamine [extracellular space] + H2O [cytosol] -> ADP [cytosol] + Glycyl-L-glutamine [cytosol] + H+ [cytosol] + phosphate [cytosol]
   Genes: (BN1186_RS10945 or BN1186_RS07915) or BN1186_RS04920 or (BN1186_RS07920 or BN1186_RS10940) or BN1186_RS04930

49. Glycyl-L-glutamate transport via ABC system
   ATP [cytosol] + Glycyl-L-glutamate [extracellular space] + H2O [cytosol] -> ADP [cytosol] + Glycyl-L-glutamate [cytosol] + H+ [cytosol] + phosphate [cytosol]
   Genes: (BN1186_RS10945 or BN1186_RS07915) or BN1186_RS04920 or (BN1186_RS10940 or BN1186_RS07920) or BN1186_RS04930

50. Transport of Glycylleucine by the Apical Pept1 Amino Acid Transporters
   Glycylleucine [extracellular space] + H+ [extracellular space] -> Glycylleucine [cytosol] + H+ [cytosol]
   Genes: (BN1186_RS07915 or BN1186_RS10945) or BN1186_RS04920 or (BN1186_RS10940 or BN1186_RS07920) or BN1186_RS04930

51. Glycyl-L-methionine transport via ABC system
   ATP [cytosol] + Glycyl-L-methionine [extracellular space] + H2O [cytosol] -> ADP [cytosol] + Glycyl-L-methionine [cytosol] + H+ [cytosol] + phosphate [cytosol]
   Genes: (BN1186_RS10945 or BN1186_RS07915) or BN1186_RS04920 or (BN1186_RS10940 or BN1186_RS07920) or BN1186_RS04930

52. Glycyl-L-phenylalanine transport via ABC system
   ATP [cytosol] + Glycylphenylalanine [extracellular space] + H2O [cytosol] -> ADP [cytosol] + Glycylphenylalanine [cytosol] + H+ [cytosol] + phosphate [cytosol]
   Genes: (BN1186_RS07915 or BN1186_RS10945) or BN1186_RS04920 or (BN1186_RS07920 or BN1186_RS10940) or BN1186_RS04930

53. Glycyl-L-proline transport via ABC system
   ATP [cytosol] + Glycylproline [extracellular space] + H2O [cytosol] -> ADP [cytosol] + Glycylproline [cytosol] + H+ [cytosol] + phosphate [cytosol]
   Genes: (BN1186_RS07915 or BN1186_RS10945) or BN1186_RS04920 or (BN1186_RS07920 or BN1186_RS10940) or BN1186_RS04930

54. Glycyl-L-tyrosine transport via ABC system
   ATP [cytosol] + Glycyl-L-tyrosine [extracellular space] + H2O [cytosol] -> ADP [cytosol] + Glycyl-L-tyrosine [cytosol] + H+ [cytosol] + phosphate [cytosol]
   Genes: (BN1186_RS07915 or BN1186_RS10945) or BN1186_RS04920 or (BN1186_RS10940 or BN1186_RS07920) or BN1186_RS04930

55. H2O Transport via Diffusion
   H2O [extracellular space] <-> H2O [cytosol]

56. Heme transport via ABC system, EC 3.6.3.41
   ATP [cytosol] + H2O [cytosol] + Protoheme [extracellular space] -> ADP [cytosol] + H+ [cytosol] + Protoheme [cytosol] + phosphate [cytosol]

57. Mercury (Hg+2) ABC transporter
   ATP [cytosol] + H2O [cytosol] + Hg2+ [cytosol] -> ADP [cytosol] + H+ [cytosol] + Hg2+ [extracellular space] + phosphate [cytosol]
   Genes: BN1186_RS02740 or BN1186_RS09730 or BN1186_RS00940 or BN1186_RS00995 or BN1186_RS03595

58. Hypoxanthine Transport
   Hypoxanthine [extracellular space] <-> Hypoxanthine [cytosol]
   Genes: BN1186_RS06280

59. L-Lactate Reversible Transport via Proton Symport
   H+ [extracellular space] + L-lactate [extracellular space] <-> H+ [cytosol] + L-lactate [cytosol]
   Genes: BN1186_RS12655

60. maltohexaose transport via ABC system
   ATP [cytosol] + H2O [cytosol] + Maltohexaose [extracellular space] -> ADP [cytosol] + H+ [cytosol] + Maltohexaose [cytosol] + phosphate [cytosol]
   Genes: BN1186_RS02265 or (BN1186_RS12355 or BN1186_RS02260) or BN1186_RS02270

61. Maltotriose transport via ABC system, EC 3.6.3
   ATP [cytosol] + H2O [cytosol] + maltotriose [extracellular space] -> ADP [cytosol] + H+ [cytosol] + maltotriose [cytosol] + phosphate [cytosol]
   Genes: unknown gene and BN1186_RS02270 and (BN1186_RS12355 or BN1186_RS02260) and BN1186_RS02265

62. maltose transport via ABC system, EC 3.6.3.19
   ATP [cytosol] + H2O [cytosol] + Maltose [extracellular space] -> ADP [cytosol] + H+ [cytosol] + Maltose [cytosol] + phosphate [cytosol]
   Genes: (BN1186_RS09840 and unknown genes or (BN1186_RS02265 and BN1186_RS02270 and (BN1186_RS02260 or BN1186_RS12355))

63. maltose transport via PEP:Pyr PTS
   Maltose [extracellular space] + Phosphoenolpyruvate [cytosol] -> Maltose 6-phosphate [cytosol] + Pyruvate [cytosol]
   Genes: unknown gene and (BN1186_RS07450 or BN1186_RS07455 or BN1186_RS02285) and BN1186_RS02290 and unknown gene

64. mannotriose transport via ABC transporter
   ATP [cytosol] + H2O [cytosol] + mannotriose (beta-1,4) [extracellular space] -> ADP [cytosol] + H+ [cytosol] + mannotriose (beta-1,4) [cytosol] + phosphate [cytosol]

65. mannose transport via ABC transporter
   ATP [cytosol] + H2O [cytosol] + D-Mannose [extracellular space] -> ADP [cytosol] + H+ [cytosol] + D-Mannose [cytosol] + phosphate [cytosol]

66. D-mannose transport via PEP:Pyr PTS
   D-Mannose [extracellular space] + Phosphoenolpyruvate [cytosol] -> D-Mannose 6-phosphate [cytosol] + Pyruvate [cytosol]
   Genes: unknown genes and (BN1186_RS07450 or BN1186_RS07455 or BN1186_RS02285) and unknown gene and BN1186_RS02290

67. L-methionyl-L-alanine transport via ABC system
   ATP [cytosol] + H2O [cytosol] + L-methionyl-L-alanine [extracellular space] -> ADP [cytosol] + H+ [cytosol] + L-methionyl-L-alanine [cytosol] + phosphate [cytosol]
   Genes: (BN1186_RS10945 or BN1186_RS07915) or BN1186_RS04920 or (BN1186_RS10940 or BN1186_RS07920) or BN1186_RS04930

68. D-methionine transport via ABC system
   ATP [cytosol] + H2O [cytosol] + D-Methionine [extracellular space] -> ADP [cytosol] + H+ [cytosol] + D-Methionine [cytosol] + phosphate [cytosol]
   Genes: unknown gene and (BN1186_RS14035 or BN1186_RS07700) and (BN1186_RS07705 or BN1186_RS14040)

69. L-methionine S-oxide transport via ABC system
   ATP [cytosol] + H2O [cytosol] + L-Methionine Sulfoxide [extracellular space] -> ADP [cytosol] + H+ [cytosol] + L-Methionine Sulfoxide [cytosol] + phosphate [cytosol]
   Genes: (BN1186_RS14040 or BN1186_RS07705) and unknown gene and (BN1186_RS07700 or BN1186_RS14035)

70. L-methionine R-oxide transport via ABC system
   ATP [cytosol] + H2O [cytosol] + L-methionine-R-sulfoxide [extracellular space] -> ADP [cytosol] + H+ [cytosol] + L-methionine-R-sulfoxide [cytosol] + phosphate [cytosol]
   Genes: (BN1186_RS14040 or BN1186_RS07705) and (BN1186_RS07700 or BN1186_RS14035) and unknown gene

71. L-methionine transport via ABC system
   ATP [cytosol] + H2O [cytosol] + L-methionine [extracellular space] -> ADP [cytosol] + H+ [cytosol] + L-methionine [cytosol] + phosphate [cytosol]
   Genes: unknown gene and (BN1186_RS07700 or BN1186_RS14035) and (BN1186_RS14040 or BN1186_RS07705)

72. mannitol transport via PEP:Pyr PTS
   D-Mannitol [extracellular space] + Phosphoenolpyruvate [cytosol] -> D-Mannitol 1-phosphate [cytosol] + Pyruvate [cytosol]
   Genes: BN1186_RS02290 and (BN1186_RS07450 or BN1186_RS07455 or BN1186_RS02285) and unknown genes

73. manganese transport in via proton symport
   H+ [extracellular space] + Mn2+ [extracellular space] -> H+ [cytosol] + Mn2+ [cytosol]
   Genes: BN1186_RS10310

74. Sodium Proton Antiporter (H:Na Is 1:1)
   H+ [extracellular space] + Sodium [cytosol] <-> H+ [cytosol] + Sodium [extracellular space]
   Genes: (BN1186_RS05215 or BN1186_RS10165) or (BN1186_RS07000 and unknown gene)

75. Transport of Ammonium ion, EC 3.2.1.18
   Ammonium [extracellular space] <-> Ammonium [cytosol]

76. nitrite transport in via proton symport, irreversible
   H+ [extracellular space] + Nitrite [extracellular space] -> H+ [cytosol] + Nitrite [cytosol]
   Genes: BN1186_RS02215 or BN1186_RS02210

77. nitrate transport via ABC system
   ATP [cytosol] + H2O [cytosol] + Nitrate [extracellular space] -> ADP [cytosol] + H+ [cytosol] + Nitrate [cytosol] + phosphate [cytosol]
   Genes: BN1186_RS05615

78. nitrate transport in via proton symport
   H+ [extracellular space] + Nitrate [extracellular space] -> H+ [cytosol] + Nitrate [cytosol]
   Genes: BN1186_RS02215 or BN1186_RS02210

79. O2 transport in via diffusion
   O2 [extracellular space] -> O2 [cytosol]

80. Lead (Pb+2) ABC transporter
   ATP [cytosol] + H2O [cytosol] + Lead [cytosol] -> ADP [cytosol] + H+ [cytosol] + Lead [extracellular space] + phosphate [cytosol]
   Genes: BN1186_RS09730 or BN1186_RS02740 or BN1186_RS03595 or BN1186_RS00995 or BN1186_RS00940

81. L-phenylalanine reversible transport via proton symport
   H+ [extracellular space] + L-phenylalanine [extracellular space] <-> H+ [cytosol] + L-phenylalanine [cytosol]

82. phosphate transport via ABC system, EC 3.6.3.27
   ATP [cytosol] + H2O [cytosol] + phosphate [extracellular space] -> ADP [cytosol] + H+ [cytosol] + 2 phosphate [cytosol]
   Genes: BN1186_RS02730 and BN1186_RS02725 and BN1186_RS02720 and BN1186_RS02715

83. Transport of Orthophosphate, EC 3.2.1.18
   H+ [extracellular space] + phosphate [extracellular space] <-> H+ [cytosol] + phosphate [cytosol]
   Genes: BN1186_RS11400

84. Pantothenate sodium symporter
   Sodium [extracellular space] + (R)-Pantothenate [extracellular space] -> Sodium [cytosol] + (R)-Pantothenate [cytosol]

85. Diphosphate export via proton symport
   H+ [cytosol] + Diphosphate [cytosol] -> H+ [extracellular space] + Diphosphate [extracellular space]
   Genes: BN1186_RS11400

86. L-proline transport via ABC system
   ATP [cytosol] + H2O [cytosol] + L-proline [extracellular space] -> ADP [cytosol] + H+ [cytosol] + phosphate [cytosol] + L-proline [cytosol]
   Genes: BN1186_RS08215

87. proline transporter
   Sodium [extracellular space] + L-proline [extracellular space] <-> Sodium [cytosol] + L-proline [cytosol]
   Genes: BN1186_RS15335

88. riboflavin transport in via proton symport reversible
   H+ [extracellular space] + Riboflavin [extracellular space] <-> H+ [cytosol] + Riboflavin [cytosol]

89. salicin transport via PEP:Pyr PTS
   Phosphoenolpyruvate [cytosol] + Salicin [extracellular space] -> Pyruvate [cytosol] + Salicin 6-phosphate [cytosol]
   Genes: BN1186_RS02290 and (BN1186_RS02285 or BN1186_RS07455 or BN1186_RS07450) and unknown genes

90. D sorbitol transport via PEPPyr PTS
   Phosphoenolpyruvate [cytosol] + D-glucitol [extracellular space] -> Pyruvate [cytosol] + D-Sorbitol 6-phosphate [cytosol]
   Genes: BN1186_RS07475 and (BN1186_RS07455 or BN1186_RS07450 or BN1186_RS02285) and BN1186_RS02290 and unknown gene and BN1186_RS07480

91. L-serine reversible transport via proton symport
   H+ [extracellular space] + L-serine [extracellular space] <-> H+ [cytosol] + L-serine [cytosol]

92. Siroheme transport via ABC system
   ATP [cytosol] + H2O [cytosol] + Siroheme [extracellular space] -> ADP [cytosol] + H+ [cytosol] + phosphate [cytosol] + Siroheme [cytosol]

93. sulfate transport in via proton symport
   H+ [extracellular space] + sulfate [extracellular space] <-> H+ [cytosol] + sulfate [cytosol]
   Genes: BN1186_RS04570 or BN1186_RS12180

94. spermidine transport via ABC system, EC 3.6.3.31
   ATP [cytosol] + H2O [cytosol] + Spermidine [extracellular space] -> ADP [cytosol] + H+ [cytosol] + phosphate [cytosol] + Spermidine [cytosol]

95. stachyose transport via ABC system (import)
   ATP [cytosol] + H2O [cytosol] + Stachyose [extracellular space] -> ADP [cytosol] + H+ [cytosol] + phosphate [cytosol] + Stachyose [cytosol]

96. succinate transport via proton symport
   H+ [extracellular space] + Succinate [extracellular space] <-> H+ [cytosol] + Succinate [cytosol]

97. sucrose transport via PEP:Pyr PTS, EC 2.7.1.69
   Phosphoenolpyruvate [cytosol] + Sucrose [extracellular space] -> Pyruvate [cytosol] + Sucrose 6-phosphate [cytosol]
   Genes: (BN1186_RS02285 or BN1186_RS07450 or BN1186_RS07455) and unknown gene and BN1186_RS02290 and unknown gene

98. taurine transport via ABC system, EC 3.6.3.36
   ATP [cytosol] + H2O [cytosol] + Taurine [extracellular space] -> ADP [cytosol] + H+ [cytosol] + phosphate [cytosol] + Taurine [cytosol]
   Genes: BN1186_RS05615

99. thiamine transport via ABC system
   ATP [cytosol] + H2O [cytosol] + Thiamin [extracellular space] -> ADP [cytosol] + H+ [cytosol] + phosphate [cytosol] + Thiamin [cytosol]
   Genes: BN1186_RS02870 and unknown gene and BN1186_RS02865

100. Thiamine Transport in via Proton Antiport
   H+ [cytosol] + Thiamin [extracellular space] <-> H+ [extracellular space] + Thiamin [cytosol]
   Genes: BN1186_RS04260

101. trehalose transport via PEP:Pyr PTS, EC 2.7.1.69
   Phosphoenolpyruvate [cytosol] + Trehalose [extracellular space] -> Pyruvate [cytosol] + alpha,alpha-Trehalose 6-phosphate [cytosol]
   Genes: (BN1186_RS02285 or BN1186_RS07450 or BN1186_RS07455) and unknown gene and BN1186_RS02290 and unknown gene

102. L-tryptophan reversible transport via proton symport
   H+ [extracellular space] + L-tryptophan [extracellular space] <-> H+ [cytosol] + L-tryptophan [cytosol]

103. L-tyrosine reversible transport via proton symport
   H+ [extracellular space] + L-tyrosine [extracellular space] <-> H+ [cytosol] + L-tyrosine [cytosol]

104. uracil transport in via proton symport reversible
   H+ [extracellular space] + uracil [extracellular space] <-> H+ [cytosol] + uracil [cytosol]
   Genes: BN1186_RS04260 or BN1186_RS05995

105. xanthine transport in via proton symport
   H+ [extracellular space] + Xanthine [extracellular space] -> H+ [cytosol] + Xanthine [cytosol]
   Genes: BN1186_RS13070

106. D-Xylose Reversible Transport
   aldehydo-D-xylose [extracellular space] <-> aldehydo-D-xylose [cytosol]
   Genes: BN1186_RS01010

107. Major Facilitator(MFS) TCDB:2.A.1.14.6
   Chloride [extracellular space] <-> Chloride [cytosol]

108. Copper transport via ABC system, EC 3.6.3.4
   ATP [cytosol] + Cu2+ [extracellular space] + H2O [cytosol] -> ADP [cytosol] + Cu2+ [cytosol] + H+ [cytosol] + phosphate [cytosol]
   Genes: BN1186_RS00995 or BN1186_RS03595 or BN1186_RS00940 or BN1186_RS02740 or BN1186_RS09730

109. Copper export via ATPase, EC 3.6.3, 3.6.3.4
   ATP [cytosol] + Cu2+ [cytosol] + H2O [cytosol] -> ADP [cytosol] + Cu2+ [extracellular space] + H+ [cytosol] + phosphate [cytosol]
   Genes: BN1186_RS03595 or BN1186_RS00995 or BN1186_RS00940 or BN1186_RS09730 or BN1186_RS02740

110. magnesium transport via ABC system, EC 3.6.3.2
   ATP [cytosol] + H2O [cytosol] + magnesium [extracellular space] -> ADP [cytosol] + H+ [cytosol] + magnesium [cytosol] + phosphate [cytosol]

111. magnesium transport in/out via permease (no H+)
   magnesium [cytosol] <-> magnesium [extracellular space]
   Genes: BN1186_RS13630

112. D-ribose transport out via ABC system
   ATP [cytosol] + H2O [cytosol] + D-ribose [cytosol] -> ADP [cytosol] + H+ [cytosol] + phosphate [cytosol] + D-ribose [extracellular space]
   Genes: (BN1186_RS04160 or BN1186_RS06735 or BN1186_RS07995) and unknown genes and (BN1186_RS06730 or BN1186_RS07990 or BN1186_RS04165)

113. D-ribose transport via ABC system, EC 3.6.3.17
   ATP [cytosol] + H2O [cytosol] + D-ribose [extracellular space] -> ADP [cytosol] + H+ [cytosol] + phosphate [cytosol] + D-ribose [cytosol]
   Genes: (BN1186_RS06730 or BN1186_RS07990 or BN1186_RS04165) and unknown genes and (BN1186_RS06735 or BN1186_RS04160 or BN1186_RS07995)

Genes: BN1186_RS02290, BN1186_RS07450, BN1186_RS07455, BN1186_RS02285, BN1186_RS10945, BN1186_RS07915, BN1186_RS04920, BN1186_RS07920, BN1186_RS10940, BN1186_RS04930, BN1186_RS04260, BN1186_RS09840, BN1186_RS06940, BN1186_RS06935, BN1186_RS13985, BN1186_RS09730, BN1186_RS02740, BN1186_RS00940, BN1186_RS03595, BN1186_RS00995, BN1186_RS02070, BN1186_RS13630, BN1186_RS04165, BN1186_RS07990, BN1186_RS06730, BN1186_RS07995, BN1186_RS04160, BN1186_RS06735, BN1186_RS10425, BN1186_RS08215, BN1186_RS06410, BN1186_RS15075, BN1186_RS06280, BN1186_RS07815, BN1186_RS07810, BN1186_RS12565, BN1186_RS12570, BN1186_RS12655, BN1186_RS02265, BN1186_RS12355, BN1186_RS02260, BN1186_RS02270, BN1186_RS14035, BN1186_RS07700, BN1186_RS07705, BN1186_RS14040, BN1186_RS10310, BN1186_RS05215, BN1186_RS10165, BN1186_RS07000, BN1186_RS02215, BN1186_RS02210, BN1186_RS05615, BN1186_RS02730, BN1186_RS02725, BN1186_RS02720, BN1186_RS02715, BN1186_RS11400, BN1186_RS15335, BN1186_RS07475, BN1186_RS07480, BN1186_RS04570, BN1186_RS12180, BN1186_RS02870, BN1186_RS02865, BN1186_RS05995, BN1186_RS13070, BN1186_RS01010, BN1186_RS11785, BN1186_RS11775

Subsystem: Transport, extracellular